Lysine biosynthesis - Acinetobacter colistiniresistens
KEGG pathway acoi00300
Organism: Acinetobacter colistiniresistens (Prokaryotes > Bacteria > other Gammaproteobacteria > Acinetobacter)
Derived from the reference map by orthology, which does not show that the pathway is active here.
Class: Metabolism > Amino acid metabolism

Lysine biosynthesis, succinyl-DAP pathway, aspartate => lysine (module M00016, complete in this genome):
Step 1: L-Aspartate => 4-Phospho-L-aspartate. ATP + L-Aspartate <=> ADP + 4-Phospho-L-aspartate (R00480, EC 2.7.2.4). Catalysed by aspartate kinase: NQU59_15480.
Step 2: 4-Phospho-L-aspartate => L-Aspartate 4-semialdehyde. L-Aspartate 4-semialdehyde + Orthophosphate + NADP+ <=> 4-Phospho-L-aspartate + NADPH + H+ (R02291, EC 1.2.1.11). Catalysed by aspartate-semialdehyde dehydrogenase: asd (NQU59_01100).
Step 3: L-Aspartate 4-semialdehyde => (2S,4S)-4-Hydroxy-2,3,4,5-tetrahydrodipicolinate. L-Aspartate 4-semialdehyde + Pyruvate <=> (2S,4S)-4-Hydroxy-2,3,4,5-tetrahydrodipicolinate + H2O (R10147, EC 4.3.3.7). Catalysed by 4-hydroxy-tetrahydrodipicolinate synthase: dapA (NQU59_03760), NQU59_16925.
Step 4: (2S,4S)-4-Hydroxy-2,3,4,5-tetrahydrodipicolinate => 2,3,4,5-Tetrahydrodipicolinate. 2,3,4,5-Tetrahydrodipicolinate + NAD+ + H2O <=> (2S,4S)-4-Hydroxy-2,3,4,5-tetrahydrodipicolinate + NADH + H+ (R04198, EC 1.17.1.8). Catalysed by 4-hydroxy-tetrahydrodipicolinate reductase: dapB (NQU59_03635). Alternatively: 2,3,4,5-Tetrahydrodipicolinate + NADP+ + H2O <=> (2S,4S)-4-Hydroxy-2,3,4,5-tetrahydrodipicolinate + NADPH + H+ (R04199, EC 1.17.1.8). Catalysed by 4-hydroxy-tetrahydrodipicolinate reductase: dapB.
Step 5: 2,3,4,5-Tetrahydrodipicolinate => N-Succinyl-2-L-amino-6-oxoheptanedioate. Succinyl-CoA + 2,3,4,5-Tetrahydrodipicolinate + H2O <=> CoA + N-Succinyl-2-L-amino-6-oxoheptanedioate (R04365, EC 2.3.1.117). Catalysed by 2,3,4,5-tetrahydropyridine-2,6-dicarboxylate N-succinyltransferase: dapD (NQU59_15845).
Step 6: N-Succinyl-2-L-amino-6-oxoheptanedioate <=> N-Succinyl-LL-2,6-diaminoheptanedioate. N-Succinyl-LL-2,6-diaminoheptanedioate + 2-Oxoglutarate <=> N-Succinyl-2-L-amino-6-oxoheptanedioate + L-Glutamate (R04475, EC 2.6.1.17). Catalysed by acetylornithine/N-succinyldiaminopimelate aminotransferase: NQU59_13630; N-succinyldiaminopimelate aminotransferase: dapC (NQU59_11015).
Step 7: N-Succinyl-LL-2,6-diaminoheptanedioate => LL-2,6-Diaminoheptanedioate. N-Succinyl-LL-2,6-diaminoheptanedioate + H2O <=> Succinate + LL-2,6-Diaminoheptanedioate (R02734, EC 3.5.1.18). Catalysed by succinyl-diaminopimelate desuccinylase: dapE (NQU59_06975).
Step 8: LL-2,6-Diaminoheptanedioate <=> meso-2,6-Diaminoheptanedioate (R02735, EC 5.1.1.7). Catalysed by diaminopimelate epimerase: dapF (NQU59_16290).
Step 9: meso-2,6-Diaminoheptanedioate => L-Lysine. meso-2,6-Diaminoheptanedioate <=> L-Lysine + CO2 (R00451, EC 4.1.1.20). Catalysed by diaminopimelate decarboxylase: lysA (NQU59_16295).

Further reactions:
  meso-2,6-Diaminoheptanedioate => UDP-N-acetylmuramoyl-L-alanyl-gamma-D-glutamyl-meso-2,6-diaminopimelate. ATP + UDP-N-acetylmuramoyl-L-alanyl-D-glutamate + meso-2,6-Diaminoheptanedioate <=> ADP + Orthophosphate + UDP-N-acetylmuramoyl-L-alanyl-gamma-D-glutamyl-meso-2,6-diaminopimelate (R02788, EC 6.3.2.13). Catalysed by UDP-N-acetylmuramoyl-L-alanyl-D-glutamate--2,6-diaminopimelate ligase: NQU59_04880.
  UDP-N-acetylmuramoyl-L-alanyl-gamma-D-glutamyl-meso-2,6-diaminopimelate => UDP-N-acetylmuramoyl-L-alanyl-D-glutamyl-6-carboxy-L-lysyl-D-alanyl-D-alanine. ATP + UDP-N-acetylmuramoyl-L-alanyl-gamma-D-glutamyl-meso-2,6-diaminopimelate + D-Alanyl-D-alanine <=> ADP + Orthophosphate + UDP-N-acetylmuramoyl-L-alanyl-D-glutamyl-6-carboxy-L-lysyl-D-alanyl-D-alanine (R04617, EC 6.3.2.10). Catalysed by UDP-N-acetylmuramoyl-tripeptide--D-alanyl-D-alanine ligase: murF (NQU59_04885).
  L-Homoserine <=> L-Aspartate 4-semialdehyde. L-Homoserine + NAD+ <=> L-Aspartate 4-semialdehyde + NADH + H+ (R01773, EC 1.1.1.3). Catalysed by homoserine dehydrogenase: NQU59_02085.
  L-Homoserine <=> L-Aspartate 4-semialdehyde. L-Homoserine + NADP+ <=> L-Aspartate 4-semialdehyde + NADPH + H+ (R01775, EC 1.1.1.3). Catalysed by homoserine dehydrogenase: NQU59_02085.

Modules complete in this genome:
  Lysine biosynthesis, succinyl-DAP pathway, aspartate => lysine (M00016)
